Glycine biosynthesis in Acinetobacter kookii

Class: Amino-acid biosynthesis. Proteins placed by automatic annotation (unreviewed entries).

Sub-pathway: glycine from L-serine
Step 1 of 1: glycine hydroxymethyltransferase (EC 2.1.2.1). Genes: glyA (SAMN05421732_1036, A0A1G6IH02)
  (6R)-5,10-methylene-5,6,7,8-tetrahydrofolate + glycine + H2O = (6S)-5,6,7,8-tetrahydrofolate + L-serine [RHEA:15481]
